A KEGG organism pathway
Organism: Rhizobium rhododendri (Prokaryotes > Bacteria > Alphaproteobacteria > Rhizobium)
Projected from a reference pathway through KEGG orthologs, so not all of it need apply to this organism.
Only part of this genome's gene assignments is listed here.

Genes
ligA (PR018_09005): NAD-dependent DNA ligase LigA [K01972; EC 6.5.1.2]
PR018_04030: replicative DNA helicase [K02314; EC 5.6.2.3]
dnaG (PR018_09615): DNA primase [K02316; EC 2.7.7.101]
polA (PR018_16400): DNA polymerase I [K02335; EC 2.7.7.7]
dnaE (PR018_04890): DNA polymerase III subunit alpha [K02337; EC 2.7.7.7]
PR018_15255: error-prone DNA polymerase [K02337; EC 2.7.7.7]
dnaN (PR018_17315): DNA polymerase III subunit beta [K02338; EC 2.7.7.7]
PR018_04145: DNA polymerase III subunit chi [K02339; EC 2.7.7.7]
holA (PR018_15580): DNA polymerase III subunit delta [K02340; EC 2.7.7.7]
PR018_06900: DNA polymerase III subunit delta' [K02341; EC 2.7.7.7]
PR018_08995: 3'-5' exonuclease [K02342; EC 2.7.7.7]
dnaQ (PR018_15645): DNA polymerase III subunit epsilon [K02342; EC 2.7.7.7]
PR018_26375: 3'-5' exonuclease [K02342; EC 2.7.7.7]
PR018_13210: DNA polymerase III subunit gamma/tau [K02343; EC 2.7.7.7]
rnhA (PR018_02325): ribonuclease HI [K03469; EC 3.1.26.4]
PR018_13130: ribonuclease HI [K03469; EC 3.1.26.4]
PR018_01890: ribonuclease HII [K03470; EC 3.1.26.4]

The pathway described above: DNA replication - Rhizobium rhododendri
KEGG pathway rrho03030
Class: Genetic Information Processing > Replication and repair

A complex network of interacting proteins and enzymes is required for DNA replication. Generally, DNA replication follows a multistep enzymatic pathway. At the DNA replication fork, a DNA helicase (DnaB or MCM complex) precedes the DNA synthetic machinery and unwinds the duplex parental DNA in cooperation with the SSB or RPA. On the leading strand, replication occurs continuously in a 5 to 3 direction, whereas on the lagging strand, DNA replication occurs discontinuously by synthesis and joining of short Okazaki fragments. In prokaryotes, the leading strand replication apparatus consists of a DNA polymerase (pol III core), a sliding clamp (beta), and a clamp loader (gamma delta complex). The DNA primase (DnaG) is needed to form RNA primers. Normally, during replication of the lagging-strand DNA template, an RNA primer is removed either by an RNase H or by the 5 to 3 exonuclease activity of DNA pol I, and the DNA ligase joins the Okazaki fragments. In eukaryotes, three DNA polymerases (alpha, delta, and epsilon) have been identified. DNA primase forms a permanent complex with DNA polymerase alpha. PCNA and RFC function as a clamp and a clamp loader. FEN 1 and RNase H1 remove the RNA from the Okazaki fragments and DNA ligase I joins the DNA.
